# Cnga3
Organism: Mus musculus (translated from human by orthology)
Identifier: Q9JJZ8
Protein name: Cyclic nucleotide-gated channel alpha-3

Regulation collected from pathway and interaction resources:
- Signalling regulators without a cited paper, each inhibits Cnga3: Gnat2, Pde6c, Pde6g, Pde6h [Wang]
- Ar (Androgen receptor) regulates transcription of Cnga3 [HTRIdb; PMID 20610535]
- Binding partners, no direction known: Cngb3 [HINT, Wang; PMID 34969976, 37463923]